XMP biosynthesis via de novo pathway in Serpentinicella alkaliphila

Class: Purine metabolism. Proteins placed by automatic annotation (unreviewed entries).

Sub-pathway: XMP from IMP
Step 1 of 1: IMP dehydrogenase (EC 1.1.1.205). Genes: guaB (EDD79_100915, A0A4R2TKT7)
  IMP + NAD(+) + H2O = XMP + NADH + H(+) [RHEA:11708]
